A pathway in Gallus gallus.

Steps of the pathway (the order is not curated; it follows the arrows of the diagram):
1. Neurodevelopmental disorders -- LDLRAD4 (PMID 31602316)
2. LDLRAD4 -- LDLRAD4
3. LDLRAD4 -- NEDD4 (this step inhibits [TGF-B signaling pathway]; PMID 28888937)
4. LDLRAD4 -- hsa-miR-20a-5p (PMID 31819986)
5. NEDD4 -- NEDD4
6. NEDD4 -- [Ebola virus pathway in host]
7. hsa-miR-20a-5p inhibits ATG16L1 (PMID 26165754)
8. Rheumatoid arthritis -- LDLRAD4 (PMID 39870147)
9. Blood pressure -- LDLRAD4 (Association based on rs8096897 being linked to systolic blood pressure; PMID 19430479)
10. LDLRAD4-AS1 RNA inhibits LDLRAD4 (PMID 32111819)
11. Autophagosome formation -- ATG16L1 (PMID 26165754)
12. TGFBR2:TGFBR1 complex leads to 2xSMAD2Z complex (inhibited by PMEPA1:LDLRAD4 complex; PMID 24627487, 24438557, 29945215)

Gene products (7): PMEPA1, NEDD4, LDLRAD4, SMAD2Z, ATG16L1, TGFBR2, TGFBR1

This is the pathway: LDLRAD4 intronic SNP effect on COVID patients
Gallus gallus pathway, WikiPathways WP4904
This pathway was inferred from Homo sapiens pathway WP4904.gpml (WP4904_r141676) with a 84.0% conversion rate.
Classified as: disease by infectious agent; disease pathway; Ebola hemorrhagic fever; rheumatoid arthritis; neurodevelopmental disorder pathway

A recent GWAS study was tweeted showing an intronic SNP in LDLRAD4 as relevant. This pathway summarizes what is known of the biological role of this gene and its proteins, in relationship to COVID positive patients.

Linked pathways: Ebola virus pathway in host; TGF-B signaling pathway
Notes on components:
- PMEPA1: Also known as TMEPAI
- LDLRAD4: Also known as C18ORF1
References:
- Huttlin EL et al. (2015) The BioPlex Network: A Systematic Exploration of the Human Interactome. Cell. PMID 26186194
- Yrondi A et al. (2020) Association Between Side Effects and Blood microRNA Expression Levels and Their Targeted Pathways in Patients With Major Depressive Disorder Treated by a Selective Serotonin Reuptake Inhibitor, Escitalopram: A CAN-BIND-1 Report. Int J Neuropsychopharmacol. PMID 31819986
- Liu Z et al. (2017) Low density lipoprotein receptor class A domain containing 4 (LDLRAD4) promotes tumorigenesis of hepatic cancer cells. Exp Cell Res. PMID 28888937
- Levy D et al. (2009) Genome-wide association study of blood pressure and hypertension. Nat Genet. PMID 19430479
- Nakano N et al. (2014) C18 ORF1, a novel negative regulator of transforming growth factor-β signaling. J Biol Chem. PMID 24627487
- Mo S et al. (2020) Antisense lncRNA LDLRAD4-AS1 promotes metastasis by decreasing the expression of LDLRAD4 and predicts a poor prognosis in colorectal cancer. Cell Death Dis. PMID 32111819
- Vo Nguyen TT et al. (2014) TMEPAI/PMEPA1 enhances tumorigenic activities in lung cancer cells. Cancer Sci. PMID 24438557
- Zarrei M et al. (2019) A large data resource of genomic copy number variation across neurodevelopmental disorders. NPJ Genom Med. PMID 31602316
- Song J et al. (2025) Hypomethylation of the low-density lipoprotein receptor class A domain containing 4 gene in rheumatoid arthritis. Clin Immunol. PMID 39870147
- Itoh S et al. (2018) TMEPAI family: involvement in regulation of multiple signalling pathways. J Biochem. PMID 29945215
- Wang IK et al. (2015) MiR-20a-5p mediates hypoxia-induced autophagy by targeting ATG16L1 in ischemic kidney injury. Life Sci. PMID 26165754